Organism: Musa acuminata
Source: MapMan bin assignment (PLAZA 5.0)

Genes assigned to this bin (1):
- Ma01_g09020

MapMan bin: Protein translocation > mitochondrion > outer mitochondrion membrane SAM insertion system > component Metaxin
Identifier: 23.2.2.2
Parent bin: Protein translocation > mitochondrion > outer mitochondrion membrane SAM insertion system
